Pyridoxine 5'-phosphate biosynthesis in Roseobacter litoralis Och 149

Class: Cofactor biosynthesis. Proteins placed by automatic annotation (unreviewed entries).

Sub-pathway: pyridoxine 5'-phosphate from D-erythrose 4-phosphate
Step 4 of 5: 4-hydroxythreonine-4-phosphate dehydrogenase (EC 1.1.1.262). Genes: pdxA (RLO149_c023520, F7ZBD6)
  4-(phosphooxy)-L-threonine + NAD(+) = 3-amino-2-oxopropyl phosphate + CO2 + NADH [RHEA:32275]
Step 5 of 5: pyridoxine 5'-phosphate synthase (EC 2.6.99.2). Genes: pdxJ (RLO149_c032310, F7ZKH3), pdxJ (RLO149_c034240, F7ZLX1)
  3-amino-2-oxopropyl phosphate + 1-deoxy-D-xylulose 5-phosphate = pyridoxine 5'-phosphate + phosphate + 2 H2O + H(+) [RHEA:15265]
